Organism: Chlorobaculum tepidum TLS. Proteins placed by automatic annotation (unreviewed entries).

Sub-pathway: L-threonine from L-aspartate
Step 1 of 5: aspartate kinase (EC 2.7.2.4). Genes: lysC (CT0095, Q8KG73)
  L-aspartate + ATP = 4-phospho-L-aspartate + ADP [RHEA:23776]
Step 1 of 5: aspartate kinase (EC 2.7.2.4); homoserine dehydrogenase (EC 1.1.1.3). Genes: CT2030 (Q8KAX1)
  L-aspartate + ATP = 4-phospho-L-aspartate + ADP [RHEA:23776]
  L-homoserine + NAD(+) = L-aspartate 4-semialdehyde + NADH + H(+) [RHEA:15757]
  L-homoserine + NADP(+) = L-aspartate 4-semialdehyde + NADPH + H(+) [RHEA:15761]
Step 2 of 5: aspartate-semialdehyde dehydrogenase (EC 1.2.1.11). Genes: asd (CT1928, Q8KB62)
  L-aspartate 4-semialdehyde + phosphate + NADP(+) = 4-phospho-L-aspartate + NADPH + H(+) [RHEA:24284]

Pathway: L-threonine biosynthesis (amino-acid biosynthesis) in Chlorobaculum tepidum TLS.
